Cyanoamino acid metabolism - Cardiobacterium hominis
KEGG pathway chj00460
Organism: Cardiobacterium hominis (Prokaryotes > Bacteria > other Gammaproteobacteria > Cardiobacterium)
Derived from the reference map by orthology, which does not show that the pathway is active here.
Only part of this genome's gene assignments is listed here.
Class: Metabolism > Metabolism of other amino acids

Reactions
  L-Asparagine => L-Aspartate. L-Asparagine + H2O <=> L-Aspartate + Ammonia (R00485, EC 3.5.1.1). Catalysed by L-asparaginase: ansA (NCTC10426_02234).
  3-Cyano-L-alanine => gamma-Glutamyl-beta-cyanoalanine. 3-Cyano-L-alanine + L-Glutamate <=> gamma-Glutamyl-beta-cyanoalanine + H2O (R03970, EC 2.3.2.2). Catalysed by gamma-glutamyltranspeptidase / glutathione hydrolase: ggt (NCTC10426_02240).
  3-Aminopropiononitrile => gamma-Glutamyl-beta-aminopropiononitrile. 3-Aminopropiononitrile + L-Glutamate <=> gamma-Glutamyl-beta-aminopropiononitrile + H2O (R03971, EC 2.3.2.2). Catalysed by gamma-glutamyltranspeptidase / glutathione hydrolase: ggt.
  Glycine <=> L-Serine. 5,10-Methylenetetrahydrofolate + Glycine + H2O <=> Tetrahydrofolate + L-Serine (R00945, EC 2.1.2.1). Catalysed by glycine hydroxymethyltransferase: glyA2 (NCTC10426_01493).
